# Propanoate metabolism - Staphylococcus schweitzeri
KEGG pathway ssh00640
Organism: Staphylococcus schweitzeri (Prokaryotes > Bacteria > Bacilli > Staphylococcus)
Derived from the reference map by orthology, which does not show that the pathway is active here.
Class: Metabolism > Carbohydrate metabolism

## Reactions
  Oxaloacetate + Propanoyl-CoA <=> 2-Methylcitrate. 2-Methylcitrate + CoA <=> Propanoyl-CoA + Oxaloacetate + H2O (R00931, EC 2.3.3.5). Catalysed by 2-methylcitrate synthase: citZ (NCTC13712_01685).
  (Z)-But-2-ene-1,2,3-tricarboxylate <=> (2S,3R)-3-Hydroxybutane-1,2,3-tricarboxylate. (2S,3R)-3-Hydroxybutane-1,2,3-tricarboxylate <=> (Z)-But-2-ene-1,2,3-tricarboxylate + H2O (R04425, EC 4.2.1.99). Catalysed by aconitate hydratase A / 2-methylisocitrate dehydratase: acnA (NCTC13712_01342).
  Propanoyl-CoA <=> Propionyladenylate. Propionyladenylate + CoA <=> AMP + Propanoyl-CoA (R00926, EC 6.2.1.1). Catalysed by acetyl-CoA synthetase: acs (NCTC13712_01725), bclA (NCTC13712_02562).
  Propionyladenylate <=> Propanoate. ATP + Propanoate <=> Diphosphate + Propionyladenylate (R01354, EC 6.2.1.1). Catalysed by acetyl-CoA synthetase: acs, bclA.
  Propanoyl phosphate <=> Propanoyl-CoA. Propanoyl-CoA + Orthophosphate <=> Propanoyl phosphate + CoA (R00921, EC 2.3.1.8). Catalysed by phosphate acetyltransferase: pta (NCTC13712_00540).
  2-Oxobutanoate <=> Propanoyl-CoA. 2-Oxobutanoate + CoA <=> Propanoyl-CoA + Formate (R06987, EC 2.3.1.54). Catalysed by formate C-acetyltransferase: pflB (NCTC13712_00172).
  Thiamin diphosphate + 2-Oxobutanoate => 2-(alpha-Hydroxypropyl)thiamine diphosphate. 2-Oxobutanoate + Thiamin diphosphate <=> 2-(alpha-Hydroxypropyl)thiamine diphosphate + CO2 (R10996, EC 1.2.4.4). Catalysed by 2-oxoisovalerate dehydrogenase E1 component subunit alpha: bfmBAA (NCTC13712_01516); 2-oxoisovalerate dehydrogenase E1 component subunit beta: bfmBAB (NCTC13712_01515).
  2-(alpha-Hydroxypropyl)thiamine diphosphate + Enzyme N6-(lipoyl)lysine <=> Enzyme N6-(S-propyldihydrolipoyl)lysine + Thiamin diphosphate (R10997, EC 1.2.4.4). Catalysed by 2-oxoisovalerate dehydrogenase E1 component subunit alpha: bfmBAA; 2-oxoisovalerate dehydrogenase E1 component subunit beta: bfmBAB.
  Enzyme N6-(S-propyldihydrolipoyl)lysine => Enzyme N6-(dihydrolipoyl)lysine + Propanoyl-CoA. Propanoyl-CoA + Enzyme N6-(dihydrolipoyl)lysine <=> CoA + Enzyme N6-(S-propyldihydrolipoyl)lysine (R10998, EC 2.3.1.168). Catalysed by 2-oxoisovalerate dehydrogenase E2 component (dihydrolipoyl transacylase): pdhC_2 (NCTC13712_01514).
  Enzyme N6-(dihydrolipoyl)lysine => Enzyme N6-(lipoyl)lysine. Enzyme N6-(dihydrolipoyl)lysine + NAD+ <=> Enzyme N6-(lipoyl)lysine + NADH + H+ (R07618, EC 1.8.1.4). Catalysed by dihydrolipoyl dehydrogenase: pdhD (NCTC13712_01042), NCTC13712_01517.
  Propanoate <=> Propanoyl-CoA. Acetyl-CoA + Propanoate <=> Acetate + Propanoyl-CoA (R00928, EC 2.8.3.1). Catalysed by propionate CoA-transferase: atoD (NCTC13712_00181).
  Propanoate <=> Propanoyl phosphate. ATP + Propanoate <=> ADP + Propanoyl phosphate (R01353, EC 2.7.2.1). Catalysed by acetate kinase: ackA (NCTC13712_01701).
  Propenoyl-CoA => Propanoyl-CoA. Propanoyl-CoA + NADP+ <=> Propenoyl-CoA + NADPH + H+ (R00919, EC 1.3.1.-). Catalysed by acrylyl-CoA reductase (NADPH): yhfP (NCTC13712_02322).
  beta-Alanine <=> 3-Oxopropanoate. beta-Alanine + 2-Oxoglutarate <=> 3-Oxopropanoate + L-Glutamate (R00908, EC 2.6.1.19). Catalysed by 4-aminobutyrate aminotransferase: gabT (NCTC13712_02557).
  Acetyl-CoA => Malonyl-CoA. ATP + Acetyl-CoA + HCO3- <=> ADP + Orthophosphate + Malonyl-CoA (R00742, EC 6.4.1.2). Catalysed by acetyl-CoA carboxylase, biotin carboxylase subunit: cfiB_2 (NCTC13712_01525), accC (NCTC13712_01600); acetyl-CoA carboxylase carboxyl transferase subunit alpha: accA (NCTC13712_01689); acetyl-CoA carboxylase carboxyl transferase subunit beta: accD (NCTC13712_01690); acetyl-CoA carboxylase biotin carboxyl carrier protein: accB_1 (NCTC13712_01526), accB_2 (NCTC13712_01601).
  Succinate <=> Succinyl-CoA. ATP + Succinate + CoA <=> ADP + Orthophosphate + Succinyl-CoA (R00405, EC 6.2.1.5). Catalysed by succinyl-CoA synthetase alpha subunit: sucD (NCTC13712_01191); succinyl-CoA synthetase beta subunit: sucC (NCTC13712_01190).
  2-Hydroxybutanoic acid <=> 2-Oxobutanoate. 2-Hydroxybutanoic acid + NAD+ <=> 2-Oxobutanoate + NADH + H+ (R01000, EC 1.1.1.27). Catalysed by L-lactate dehydrogenase: ldh1 (NCTC13712_00187), ldh2 (NCTC13712_02555).
  (S)-Lactate <=> Lactoyl-CoA. Lactoyl-CoA + Propanoate <=> (S)-Lactate + Propanoyl-CoA (R01449, EC 2.8.3.1). Catalysed by propionate CoA-transferase: atoD.

## Compounds on the reference map, across all species
Acetyl-CoA; Oxaloacetate; Succinate; Thiamin diphosphate; Malonyl-CoA; Succinyl-CoA; beta-Alanine; Propanoyl-CoA; 2-Oxobutanoate; Glycerone phosphate; Propanoate; (S)-Lactate; 3-Oxopropanoate; (S)-Lactaldehyde; Propanal; Acrylic acid; Methylglyoxal; Propane-1,2-diol; (S)-Methylmalonyl-CoA; Propynoate; Lactoyl-CoA; Propenoyl-CoA; 3-Hydroxypropanoate; (R)-Methylmalonyl-CoA; Methylmalonate; 2-Methylcitrate; beta-Alanyl-CoA; Propanoyl phosphate; (Z)-But-2-ene-1,2,3-tricarboxylate; (2S,3R)-3-Hydroxybutane-1,2,3-tricarboxylate; Hydroxyacetone; 3-Hydroxypropionyl-CoA; Propane-1-ol; Propionyladenylate; 2-Hydroxybutanoic acid; 3-Oxopropionyl-CoA; (S)-Methylmalonate semialdehyde; Enzyme N6-(lipoyl)lysine; Enzyme N6-(dihydrolipoyl)lysine; 2-(alpha-Hydroxypropyl)thiamine diphosphate; Enzyme N6-(S-propyldihydrolipoyl)lysine; 2-Methyl-trans-aconitate

## Related pathways
  Glycolysis / Gluconeogenesis; Citrate cycle (TCA cycle); Glycine, serine and threonine metabolism; Cysteine and methionine metabolism; Valine, leucine and isoleucine degradation; beta-Alanine metabolism; Pyruvate metabolism; C5-Branched dibasic acid metabolism; Pantothenate and CoA biosynthesis
